2490857.3 (emmamglass/ProbioticsAndWomensHealth): Fatty acid elongation
Organism: Lautropia dentalis
14 reactions and 4 genes.
The model file names no subsystems; reactions are grouped by the subsystem or pathway that their identifiers have in BiGG, VMH, KEGG or MetaCyc, so a group may be only a fragment of its pathway.
The model names genes by KEGG entries, such as fgu:SD28_06830. These are probably homologs, not this organism's own genes.

- 3-Oxopalmitoyl-CoA + NADH + H+ <=> (S)-3-Hydroxyhexadecanoyl-CoA + NAD in the cytosol. 3-Hydroxyacyl-Coa Dehydrogenase (C16:0) (EC 1.1.1.211, 1.1.1.35), encoded by fgu:SD28_06830.
- (S)-3-Hydroxyhexadecanoyl-CoA <=> (2E)-Hexadecenoyl-CoA + H2O in the cytosol. Enoyl-Coa Hydratase (C16:0) (EC 4.2.1.17, 4.2.1.74), encoded by age:AA314_00301 or dex:HWD60_13890.
- 3-Oxooctanoyl-CoA + NADH + H+ <=> (S)-Hydroxyoctanoyl-CoA + NAD in the cytosol. 3-Hydroxyacyl-Coa Dehydrogenase (C8:0) (EC 1.1.1.211, 1.1.1.35), encoded by fgu:SD28_06830.
- (S)-Hydroxyoctanoyl-CoA <=> (2E)-Octenoyl-CoA + H2O in the cytosol. Enoyl-Coa Hydratase (C8:0) (EC 4.2.1.17, 4.2.1.74), encoded by age:AA314_00301 or dex:HWD60_13890.
- 3-Oxodecanoyl-CoA + NADH + H+ <=> (S)-Hydroxydecanoyl-CoA + NAD in the cytosol. 3-Hydroxyacyl-Coa Dehydrogenase (C10:0) (EC 1.1.1.211, 1.1.1.35), encoded by fgu:SD28_06830.
- (S)-Hydroxydecanoyl-CoA <=> (2E)-Decenoyl-CoA + H2O in the cytosol. Enoyl-Coa Hydratase (C10:0) (EC 4.2.1.17, 4.2.1.74), encoded by age:AA314_00301 or dex:HWD60_13890.
- 3-Oxododecanoyl-CoA + NADH + H+ <=> (S)-3-Hydroxydodecanoyl-CoA + NAD in the cytosol. 3-Hydroxyacyl-Coa Dehydrogenase (C12:0) (EC 1.1.1.211, 1.1.1.35), encoded by fgu:SD28_06830.
- (S)-3-Hydroxydodecanoyl-CoA <=> (2E)-Dodecenoyl-CoA + H2O in the cytosol. Enoyl-Coa Hydratase (C12:0) (EC 4.2.1.17, 4.2.1.74), encoded by age:AA314_00301 or dex:HWD60_13890.
- 3-Oxotetradecanoyl-CoA + NADH + H+ <=> (S)-3-Hydroxytetradecanoyl-CoA + NAD in the cytosol. 3-Hydroxyacyl-Coa Dehydrogenase (C14:0) (EC 1.1.1.211, 1.1.1.35), encoded by fgu:SD28_06830.
- (S)-3-Hydroxytetradecanoyl-CoA <=> (2E)-Tetradecenoyl-CoA + H2O in the cytosol. Enoyl-Coa Hydratase (C14:0) (EC 4.2.1.17, 4.2.1.74), encoded by age:AA314_00301 or dex:HWD60_13890.
- (S)-3-Hydroxyacyl-CoA <=> trans-2-Enoyl-CoA + H2O in the cytosol. (3S)-3-Hydroxyacyl-CoA hydro-lyase (EC 4.2.1.-, 4.2.1.134, 4.2.1.17), encoded by dex:HWD60_13890.
- Acetyl-CoA + Butyryl-CoA <=> CoA + 3-Oxohexanoyl-CoA in the cytosol. Acetyl-Coa C-Acyltransferase, Putative / 3-Ketoacyl-Coa Thiolase, Putative (EC 2.3.1.16, 2.3.1.9), encoded by lmir:NCTC12852_01561.
- 3-Oxohexanoyl-CoA + NADH + H+ <=> (S)-Hydroxyhexanoyl-CoA + NAD in the cytosol. 3-Hydroxyacyl-Coa Dehydrogenase (C6:0) (EC 1.1.1.211, 1.1.1.35), encoded by fgu:SD28_06830.
- (S)-Hydroxyhexanoyl-CoA <=> (2E)-Hexenoyl-CoA + H2O in the cytosol. Enoyl-Coa Hydratase (C6:0) (EC 4.2.1.-, 4.2.1.17, 4.2.1.74), encoded by age:AA314_00301 or dex:HWD60_13890.

Genes: fgu:SD28_06830, age:AA314_00301, dex:HWD60_13890, lmir:NCTC12852_01561